EMBL GEMs Aneurinibacillus migulanus DSM 2895: Amino Acid Metabolism
Organism: Aneurinibacillus migulanus DSM 2895
9 reactions and 6 genes.
The model file names no subsystems; reactions are grouped by the subsystem or pathway that their identifiers have in BiGG, VMH, KEGG or MetaCyc, so a group may be only a fragment of its pathway.

- L-Alanine + H2O + NAD+ => H+ + NADH + Ammonium + Pyruvate in the cytosol. L-alanine dehydrogenase (EC 1.4.1.1), encoded by ald.
- Acetyl-CoA + H2O + Pyruvate => CoA + H+ + Citramalate in the cytosol. Citramalate synthase, encoded by WP_080787564.1.
- Citramalate <=> H2O + Citraconate in the cytosol. Citramalate dehydratase, no gene assigned.
- H2O + Citraconate <=> D-erythro-3-Methylmalate in the cytosol. 3-methylmalate hydratase (EC 4.2.1.35), no gene assigned.
- NAD+ + D-erythro-3-Methylmalate => H+ + NADH + 2-methyl-3-oxosuccinate in the cytosol. 3-methylmalate dehydrogenase (EC 1.1.1), encoded by leuB.
- H+ + 2-methyl-3-oxosuccinate => 2-Oxobutanoate + CO2 in the cytosol. 2-methyl-3-oxosuccinate decarboxylation (EC 4.1.1.3), spontaneous (no gene).
- 2-Oxoglutarate + L-Glutamine + 2 H+ + Ferredoxin (reduced form 4:2) => 2 L-Glutamate + Ferredoxin (oxidized form 4:2) in the cytosol. Glutamate synthase (Ferredoxin), encoded by AF333_RS30930.
- N2-Acetyl-L-ornithine + L-Glutamate <=> N-Acetyl-L-glutamate + Ornithine in the cytosol. Ornithine transacetylase (EC 2.3.1.35), encoded by WP_043064724.1.
- ATP + CoA + 4-Hydroxyphenylacetate => AMP + Diphosphate + 4 Hydroxyphenylacetyl CoA C29H42N7O18P3S in the cytosol. Phenylacetate-CoA ligase (hydroxyphenylacetate) (EC 6.2.1.-), encoded by paaK.

Genes: leuB, ald, WP_080787564.1, AF333_RS30930, WP_043064724.1, paaK